Cyanoamino acid metabolism - Oxalobacter aliiformigenes
KEGG pathway oal00460
Organism: Oxalobacter aliiformigenes (Prokaryotes > Bacteria > Betaproteobacteria > Oxalobacter)
The steps and any description are KEGG's general ones. This genome's genes are matched to them by orthology.
Class: Metabolism > Metabolism of other amino acids

[Reactions]
* Formamide => Ammonia. Formamide + H2O <=> Formate + Ammonia (R00524, EC 3.5.1.49). Catalysed by formamidase: NB647_03580.
* alpha-Aminopropiononitrile => Alanine. alpha-Aminopropiononitrile + 2 H2O <=> Alanine + Ammonia (R03542, EC 3.5.5.1). Catalysed by nitrilase: NB647_00540.
* gamma-Amino-gamma-cyanobutanoate => Glutamate. gamma-Amino-gamma-cyanobutanoate + 2 H2O <=> Glutamate + Ammonia (R01887, EC 3.5.5.1). Catalysed by nitrilase: NB647_00540.
* L-Asparagine => L-Aspartate. L-Asparagine + H2O <=> L-Aspartate + Ammonia (R00485, EC 3.5.1.1). Catalysed by L-asparaginase: NB647_01535.
* 3-Cyano-L-alanine => gamma-Glutamyl-beta-cyanoalanine. 3-Cyano-L-alanine + L-Glutamate <=> gamma-Glutamyl-beta-cyanoalanine + H2O (R03970, EC 2.3.2.2). Catalysed by gamma-glutamyltranspeptidase / glutathione hydrolase: ggt (NB647_02915).
* 3-Aminopropiononitrile => gamma-Glutamyl-beta-aminopropiononitrile. 3-Aminopropiononitrile + L-Glutamate <=> gamma-Glutamyl-beta-aminopropiononitrile + H2O (R03971, EC 2.3.2.2). Catalysed by gamma-glutamyltranspeptidase / glutathione hydrolase: ggt.
* Glycine <=> L-Serine. 5,10-Methylenetetrahydrofolate + Glycine + H2O <=> Tetrahydrofolate + L-Serine (R00945, EC 2.1.2.1). Catalysed by glycine hydroxymethyltransferase: NB647_01325.
